L-ascorbate degradation V

Organism: Arabidopsis halleri
Source: AhalleriCyc enzyme list, placed on PMN pathways by enzyme name (computationally predicted pathway/genome database)

Identifier: PWY-6959
Pathway class: L-Ascorbate Degradation
Evidence in the reference record: computational

Summary (from the reference record of this pathway):
Summary from MetaCyc:

General Background

L-ascorbate, also known as vitamin C, fulfils multiple essential roles in both plants and animals. Being a strong reducing agent, it functions as an antioxidant and a redox buffer. It is also a cofactor for several enzymes, which are involved in many important pathways, including collagen hydroxylation, carnitine biosynthesis, norepinephrine biosynthesis, and hormone and tyrosine metabolism. In plants L-ascorbate is also implicated in defense against pathogens and in control of plant growth and development. A significant proportion of a plant’s ascorbate is found in the apoplast (the aqueous solution permeating the cell walls) [PMID 15608627].

Under aerobic conditions L-ascorbate is oxidized in cells to dehydroascorbate (via the radical monodehydroascorbate radical), which can be recycled back to ascorbate by the ascorbate glutathione cycle. However, once formed, dehydroascorbate can be further broken down in vivo by irreversible reactions, escaping the ascorbate glutathione cycle.

Several pathways for the irreversible catabolism of ascorbate have been described. Facultatively aerobic bacteria such as Escherichia coli and Klebsiella pneumoniae degrade L-ascorbate by different pathways under aerobic and anaerobic conditions (see L-ascorbate degradation II (bacterial, aerobic) and L-ascorbate degradation I (bacterial, anaerobic)). The anaerobic pathway begins with phosphorylation of ascorbate (mediated by a PTS-type transporter), while the aerobic pathway proceeds via 2,3-didehydro-L-gulonate. Both pathways produce D-xylulose 5-phosphate, a centeral metabolite that is fed into the pentose phosphate pathway [PMID 18708499].

Plants from the Vitaceae family (e.g. grapes) metabolize ascorbate to L-tartrate via the intermediates 2-keto-L-gulonate and L-idonate (see pathway L-ascorbate degradation IV). The tartrate skeleton is derived from carbons 1-4 of L-ascorbate, indicating a cleavage between carbons 4 and 5 [PMID 16567629]. 

The geraniaceous plant Pelargonium crispum metabolizes ascorbate to L-tartrate and oxalate via a different pathway, with L-threonate, rather than L-idonate, as an intermediate (see pathway L-ascorbate degradation III). In this case the tartrate skeleton is derived from carbons 3-6 of L-ascorbate, indicating a cleavage between carbons 2 and 3 [PMID 15862089]. Grapes are also known to accumulate oxalate, and thus may be using both pathways to generate tartrate.

About This Pathway

2,3-didehydro-L-gulonate (DKG) is a well established degradation product of dehydroascorbate (DHA), although the pathway(s) it is involved in are not well characterized. A study of ascorbate degradation by human lens homogenates found that under non-oxidative conditions DHA was hydrolyzed to DKG, which was subsequently converted to oxalate and L-erythrulose [PMID 10727845]. These findings contradicted an earlier study of L-ascorbate degradation into oxalate in several plants, which found that DKG was a very poor substrate for oxalate production (although it is possible that the pathways differ among plants and animals) [PMID 16659288].

This pathway describes the findings of a careful study that evaluated the different chemical reactions involved in DHA catabolism in the plant apoplast [PMID 21846329]. The study determined that DHA is a branch point in ascorbate catabolism - under oxidative conditions it is oxidized to oxalate and its esters (see L-ascorbate degradation III), while under non-oxidative conditions it is hydrolyzed to DKG. The oxidation:hydrolysis ratio is determined by the concentration of reactive oxygen species. 

Under non-enzymatic, non-oxidative conditions, DKG was formed slowly and converted to 2-carboxy-L-xylonolactone, which was reversibly de-lactonized to 2-carboxy-L-threo-pentonate [PMID 21846329]. There was little evidence for enzyme activity in the catabolism of DKG. The presence of either L-ascorbate or hydrogen peroxide supressed the formation of 2-carboxy-L-xylonolactone, suggesting that DKG was diverted under these conditions to competing oxidative pathways.

The fact that the pathway proceeds non-enzymatically suggests that it may occur in the apoplast of most, if not all plants.

Steps:
1. 2 L-ascorbate + hydrogen peroxide => L-ascorbate + dehydroascorbate + 2 H2O (EC 1.11.1.11; RXN-12440; spontaneous)
   enzyme: L-ascorbate peroxidase, encoded by Ah7G02510, Ah6G32520, Ah6G33530, Ah6G33950, Ah2G29650, Ah7G11890, Ah4G14540, Ah1G08370, Ah3G10470, Ah7G37970, Ah7G03950, Ah5G18370, Ah3G27240, Ah7G07300, Ah3G38950, Ah3G38960, Ah3G38970
2. dehydroascorbate + H2O + H+ => dehydroascorbate (bicyclic form) (RXN-12862; spontaneous)
3. dehydroascorbate (bicyclic form) => 2,3-didehydro-L-gulonate + H+ (RXN-12861; spontaneous)
   follows step 1
4. 2,3-didehydro-L-gulonate => 2-carboxy-L-xylonolactone (RXN-12870; spontaneous)
5. 2-carboxy-L-xylonolactone + H2O => 2-carboxy-L-threo-pentonate + H+ (RXN-12871; spontaneous)

Genes (17): Ah7G02510, Ah6G32520, Ah6G33530, Ah6G33950, Ah2G29650, Ah7G11890, Ah4G14540, Ah1G08370, Ah3G10470, Ah7G37970, Ah7G03950, Ah5G18370, Ah3G27240, Ah7G07300, Ah3G38950, Ah3G38960, Ah3G38970
